Organism: Halopseudomonas bauzanensis. Proteins placed by automatic annotation (unreviewed entries).

Member: chorismate lyase (EC 4.1.3.40). Genes: ubiC (SAMN04487855_1798, A0A1H9SH98)
  chorismate = 4-hydroxybenzoate + pyruvate [RHEA:16505]
Member: 4-hydroxybenzoate polyprenyltransferase (EC 2.5.1.39). Genes: ubiA (SAMN04487855_1797, A0A1I4LYR5)
  all-trans-octaprenyl diphosphate + 4-hydroxybenzoate = 4-hydroxy-3-(all-trans-octaprenyl)benzoate + diphosphate [RHEA:27782]
Member: 2-methoxy-6-polyprenyl-1,4-benzoquinol methylase (EC 2.1.1.201); demethylmenaquinone methyltransferase (EC 2.1.1.163). Genes: ubiE (SAMN04487855_1468, A0A031MCX5)
  a 2-methoxy-6-(all-trans-polyprenyl)benzene-1,4-diol + S-adenosyl-L-methionine = a 5-methoxy-2-methyl-3-(all-trans-polyprenyl)benzene-1,4-diol + S-adenosyl-L-homocysteine + H(+) [RHEA:28286]
  a 2-demethylmenaquinol + S-adenosyl-L-methionine = a menaquinol + S-adenosyl-L-homocysteine + H(+) [RHEA:42640]
Member: 4-hydroxy-3-polyprenylbenzoate decarboxylase (EC 4.1.1.98). Genes: ubiD (SAMN04487855_2024, A0A1I4MIJ6)
  a 4-hydroxy-3-(all-trans-polyprenyl)benzoate + H(+) = a 2-(all-trans-polyprenyl)phenol + CO2 [RHEA:41680]
Member: 3-demethylubiquinol 3-O-methyltransferase (EC 2.1.1.64); 2-polyprenyl-6-hydroxyphenol methylase (EC 2.1.1.222). Genes: ubiG (SAMN04487855_0523, A0A031M0E0)
  a 3-demethylubiquinol + S-adenosyl-L-methionine = a ubiquinol + S-adenosyl-L-homocysteine + H(+) [RHEA:44380]
  a 3-(all-trans-polyprenyl)benzene-1,2-diol + S-adenosyl-L-methionine = a 2-methoxy-6-(all-trans-polyprenyl)phenol + S-adenosyl-L-homocysteine + H(+) [RHEA:31411]
Member: 3-demethoxyubiquinol 3-hydroxylase (EC 1.14.99.60). Genes: coq7 (SAMN04487855_3358, A0A1I4QB70)
  a 5-methoxy-2-methyl-3-(all-trans-polyprenyl)benzene-1,4-diol + AH2 + O2 = a 3-demethylubiquinol + A + H2O [RHEA:50908]
Other members. Genes: ubiK (SAMN04487855_2105, A0A031MFM7), SAMN04487855_1138 (A0A1H9NZ00), SAMN04487855_1137 (A0A1H9NZ32), ubiV (SAMN04487855_0566, A0A1H9QIR9), ubiT (SAMN04487855_0565, A0A1H9QJ46), ubiJ (SAMN04487855_1469, A0A1H9T8H5), ubiB (SAMN04487855_1470, A0A1H9T9A4), ubiU (SAMN04487855_0567, A0A1I4JG49)

Pathway: ubiquinone biosynthesis (cofactor biosynthesis) in Halopseudomonas bauzanensis.
